Bifidobacterium longum subsp. infantis BB-02
============================================

Carbohydrate-active enzymes of this genome, by CAZy family (locus or protein name [GenBank protein]).
Taxonomy ID: 1682
Lineage: cellular organisms; Bacteria; Bacillati; Actinomycetota; Actinomycetes; Bifidobacteriales; Bifidobacteriaceae; Bifidobacterium; Bifidobacterium longum
Glycoside Hydrolases (GH) in 42 proteins; GlycosylTransferases (GT) in 27 proteins; Polysaccharide Lyases (PL) in 1 proteins; Carbohydrate Esterases (CE) in 1 proteins; Carbohydrate-Binding Modules (CBM) in 6 proteins

GH2
  HUE60_11475 [UPT09844.1]
GH3
  HUE60_03355 [UPT08490.1]
  HUE60_08860 [UPT09390.1]
GH5
  HUE60_11685 [UPT10190.1]
  HUE60_03340 [UPT08489.1]
GH13
  HUE60_12055 [UPT09943.1]
  HUE60_01155 [UPT08142.1]
  HUE60_07290 [UPT10138.1]
  HUE60_00495 [UPT08024.1]
  HUE60_00450 [UPT08016.1]
GH20
  HUE60_11570 [UPT09863.1]
  HUE60_03910 [UPT08584.1]
GH23
  HUE60_02705 [UPT08387.1]
GH25
  HUE60_08790 [UPT09377.1]
GH25+CBM50
  HUE60_01460 [UPT08191.1]
GH29
  HUE60_02130 [UPT08303.1]
  HUE60_11485 [UPT09846.1]
GH31
  HUE60_06820 [UPT09049.1]
GH32
  HUE60_09950 [UPT09578.1]
  HUE60_04165 [UPT08633.1]
GH33
  HUE60_11545 [UPT09858.1]
  HUE60_03465 [UPT08507.1]
GH36
  HUE60_12085 [UPT09949.1]
GH38
  HUE60_04535 [UPT08690.1]
  HUE60_04530 [UPT08689.1]
GH42
  HUE60_09685 [UPT09532.1]
  HUE60_10270 [UPT10179.1]
GH43+CBM91
  HUE60_06875 [UPT09054.1]
GH51
  HUE60_09550 [UPT10167.1]
GH53
  HUE60_02200 (fragment) [UPT08312.1]
GH77
  HUE60_00505 (MalQ) [UPT08026.1]
GH95
  HUE60_11480 [UPT09845.1]
GH112
  HUE60_10535 (GnpA) [UPT09681.1]
GH125
  HUE60_04570 [UPT08697.1]
GH129
  HUE60_06905 [UPT09059.1]
GH172
  HUE60_12510 [UPT10200.1]
GH184
  HUE60_07210 [UPT09112.1]
GHnc
  HUE60_10060 [UPT09599.1]
  HUE60_07825 [UPT10145.1]
GT2
  HUE60_02920 [UPT08423.1]
  HUE60_10210 [UPT09622.1]
  HUE60_02910 [UPT08421.1]
  HUE60_10195 [UPT09619.1]
  HUE60_03870 [UPT08576.1]
  HUE60_11705 [UPT09884.1]
  HUE60_00930 [UPT08100.1]
  HUE60_12155 [UPT09961.1]
GT2+GT111+GT8
  HUE60_11725 [UPT09888.1]
GT4
  HUE60_10215 [UPT09623.1]
  HUE60_09275 [UPT09462.1]
  HUE60_03375 (PelF) [UPT10074.1]
  HUE60_06895 (GlgA) [UPT09057.1]
GT14
  HUE60_10200 [UPT09620.1]
GT28
  HUE60_04470 [UPT08683.1]
GT35
  HUE60_00075 [UPT07953.1]
GT51
  HUE60_10005 [UPT09589.1]
GT111
  HUE60_10230 [UPT09626.1]
GT111+GT8
  HUE60_11740 [UPT09891.1]
GT119
  HUE60_04465 (FtsW) [UPT08682.1]
  HUE60_00125 [UPT07963.1]
GT122
  HUE60_10220 [UPT09624.1]
GTnc
  HUE60_08440 [UPT09319.1]
  HUE60_10205 [UPT09621.1]
PL27
  HUE60_01875 [UPT08259.1]
CE9
  HUE60_04600 [UPT08703.1]
CBM48+GH13
  HUE60_10875 (GlgX) [UPT09742.1]
  HUE60_07755 (GlgX) [UPT10143.1]
  HUE60_08400 (GlgB) [UPT09312.1]
CBM50
  HUE60_04405 [UPT08670.1]